Organism: Setaria italica
Source: PlantRegMap
Method: promoter motif matches that lie in conserved elements or pass the FunTFBS conservation filter

Targets with a functional binding site (FunTFBS) (12):
Seita.1G315800, Seita.4G083900, Seita.1G086900, Seita.1G314300, Seita.7G163400, Seita.5G258100, Seita.1G240800, Seita.3G069300, Seita.3G025200, Seita.9G258500, Seita.1G314200, Seita.5G194200

Targets with a motif in a conserved element (62):
Seita.1G016700, Seita.1G034700, Seita.1G050300, Seita.1G083300, Seita.1G237900, Seita.1G309200, Seita.1G366500, Seita.2G076200, Seita.2G096100, Seita.2G103600, Seita.2G123500, Seita.2G203100, Seita.2G232800, Seita.2G245500, Seita.2G340500, Seita.2G375400, Seita.2G408900, Seita.2G435300, Seita.3G042400, Seita.3G053000, Seita.3G064500, Seita.3G100700, Seita.3G100800, Seita.3G161600, Seita.3G175700,
Seita.3G343500, Seita.4G017100, Seita.4G062000, Seita.4G080300, Seita.5G019100, Seita.5G024200, Seita.5G034000, Seita.5G123800, Seita.5G127100, Seita.5G131700, Seita.5G142700, Seita.5G158900, Seita.5G197400, Seita.5G261300, Seita.5G267300, Seita.5G283400, Seita.5G319800, Seita.6G158900, Seita.6G205800, Seita.7G108400, Seita.7G177200, Seita.7G225100, Seita.7G225200, Seita.7G321200, Seita.8G007100,
Seita.8G029800, Seita.8G080900, Seita.9G314500, Seita.9G361800, Seita.9G419800, Seita.9G488900, Seita.9G548600, Seita.9G556700, Seita.J012900, Seita.J019400, Seita.J019900, Seita.J021200

Regulon: Seita.5G315100 targets
